# Arginine and proline metabolism - Candidatus Izimoplasma sp. HR1
KEGG pathway mbj00330
Organism: Candidatus Izimoplasma sp. HR1 (Prokaryotes > Bacteria > Mycoplasmatota > Izemoplasma)
Derived from the reference map by orthology, which does not show that the pathway is active here.
Class: Metabolism > Amino acid metabolism

## Reactions
- N4-Acetylaminobutanal => 4-Acetamidobutanoate. N4-Acetylaminobutanal + NAD+ + H2O <=> 4-Acetamidobutanoate + NADH + H+ (R05050, EC 1.2.1.3). Catalysed by aldehyde dehydrogenase (NAD+): alkH (KQ51_01559).
- L-Glutamate 5-semialdehyde => L-Glutamate. L-Glutamate 5-semialdehyde + NADP+ + H2O <=> L-Glutamate + NADPH + H+ (R13148, EC 1.2.1.88). Catalysed by 1-pyrroline-5-carboxylate dehydrogenase: rocA (KQ51_01822).
- 4-Aminobutyraldehyde => 4-Aminobutanoate. 4-Aminobutyraldehyde + NADP+ + H2O <=> 4-Aminobutanoate + NADPH + H+ (R01986, EC 1.2.1.3). Catalysed by aldehyde dehydrogenase (NAD+): alkH.
- 4-Aminobutyraldehyde => 4-Aminobutanoate. 4-Aminobutyraldehyde + NAD+ + H2O <=> 4-Aminobutanoate + NADH + H+ (R02549, EC 1.2.1.3). Catalysed by aldehyde dehydrogenase (NAD+): alkH.
- L-Glutamate 5-semialdehyde => L-Glutamate. L-Glutamate 5-semialdehyde + NAD+ + H2O <=> L-Glutamate + NADH + H+ (R00245, EC 1.2.1.88). Catalysed by 1-pyrroline-5-carboxylate dehydrogenase: rocA.
- (S)-1-Pyrroline-5-carboxylate => L-Glutamate. (S)-1-Pyrroline-5-carboxylate + NAD+ + 2 H2O <=> L-Glutamate + NADH + H+ (R00707, EC 1.2.1.88). Catalysed by 1-pyrroline-5-carboxylate dehydrogenase: rocA.
- L-4-Hydroxyglutamate semialdehyde => L-erythro-4-Hydroxyglutamate. L-erythro-4-Hydroxyglutamate + NADH + H+ <=> L-4-Hydroxyglutamate semialdehyde + NAD+ + H2O (R05051, EC 1.2.1.88). Catalysed by 1-pyrroline-5-carboxylate dehydrogenase: rocA.
- L-erythro-4-Hydroxyglutamate => (4R)-4-Hydroxy-2-oxoglutarate. L-erythro-4-Hydroxyglutamate + 2-Oxoglutarate <=> (4R)-4-Hydroxy-2-oxoglutarate + L-Glutamate (R05052, EC 2.6.1.1). Catalysed by aspartate aminotransferase: aruH (KQ51_01034).
- L-1-Pyrroline-3-hydroxy-5-carboxylate => L-erythro-4-Hydroxyglutamate. L-1-Pyrroline-3-hydroxy-5-carboxylate + NAD+ + 2 H2O <=> L-erythro-4-Hydroxyglutamate + NADH + H+ (R04444, EC 1.2.1.88). Catalysed by 1-pyrroline-5-carboxylate dehydrogenase: rocA.
- L-1-Pyrroline-3-hydroxy-5-carboxylate => L-erythro-4-Hydroxyglutamate. L-1-Pyrroline-3-hydroxy-5-carboxylate + NADP+ + 2 H2O <=> L-erythro-4-Hydroxyglutamate + NADPH + H+ (R04445, EC 1.2.1.88). Catalysed by 1-pyrroline-5-carboxylate dehydrogenase: rocA.
- D-Proline => 5-Aminopentanoate. 5-Aminopentanoate <=> D-Proline (R02825, EC 1.4.1.12). Catalysed by 2,4-diaminopentanoate dehydrogenase: KQ51_00248.
